LPS lipid A biosynthesis in Vagococcus fluvialis bH819

Class: Bacterial outer membrane biogenesis. Proteins placed by automatic annotation (unreviewed entries).

Member: UDP-N-acetylglucosamine diphosphorylase (EC 2.7.7.23); glucosamine-1-phosphate N-acetyltransferase (EC 2.3.1.157). Genes: glmU (FM121_02935, A0A1X6WL24)
  N-acetyl-alpha-D-glucosamine 1-phosphate + UTP + H(+) = UDP-N-acetyl-alpha-D-glucosamine + diphosphate [RHEA:13509]
  alpha-D-glucosamine 1-phosphate + acetyl-CoA = N-acetyl-alpha-D-glucosamine 1-phosphate + CoA + H(+) [RHEA:13725]
